Methylglyoxal degradation in Candidatus Propionivibrio aalborgensis

Class: Secondary metabolite metabolism. Proteins placed by automatic annotation (unreviewed entries).

Sub-pathway: (R)-lactate from methylglyoxal
Step 1 of 2: lactoylglutathione lyase (EC 4.4.1.5). Genes: gloA (PROAA_130036, A0A1A8XJG0)
  (R)-S-lactoylglutathione = methylglyoxal + glutathione [RHEA:19069]
Step 2 of 2: hydroxyacylglutathione hydrolase (EC 3.1.2.6). Genes: gloB (PROAA_2820002, A0A1A8XU41)
  an S-(2-hydroxyacyl)glutathione + H2O = a 2-hydroxy carboxylate + glutathione + H(+) [RHEA:21864]
